# Complement and coagulation cascades - Mus musculus (house mouse)
KEGG pathway mmu04610
Organism: Mus musculus (house mouse) (Eukaryotes > Animals > Mammals > Rodents)
Class: Organismal Systems > Immune system

The complement system is a proteolytic cascade in blood plasma and a mediator of innate immunity, a nonspecific defense mechanism against pathogens. There are three pathways of complement activation: the classical pathway, the lectin pathway, and the alternative pathway. All of these pathways generate a crucial enzymatic activity that, in turn, generates the effector molecules of complement. The main consequences of complement activation are the opsonization of pathogens, the recruitment of inflammatory and immunocompetent cells, and the direct killing of pathogens. Blood coagulation is another series of proenzyme-to-serine protease conversions, culminating the formation of thrombin, the enzyme responsible for the conversion of soluble fibrinogen to the insoluble fibrin clot. Protease-activated receptors, such as those activated by thrombin, are members of G protein-coupled receptors and function as a mediator of innate immunity. The kallikrein-kinin system is an endogenous metabolic cascade, triggering of which results in the release of vasoactive kinins (bradykinin-related peptides). Kinin peptides are implicated in many physiological and pathological processes including the regulation of blood pressure and sodium homeostasis, inflammatory processes, and the cardioprotective effects of preconditioning.

Interactions and regulation:
* F7 activates Coagulation factor VIIa.
* C3 activates Complement C3(H2O).
* The complex of Complement C3(H2O) + Cfd activates Complement C3(H2O)/Complement factor Bb.
* Complement C3(H2O)/Complement factor Bb activates C3.
* C3 activates Complement component 3b.
* Serpinc1/Serpina5 inhibits Coagulation factor IXa.
* The complex of Coagulation factor IXa + Coagulation factor VIIIa activates F10.
* F10 activates Coagulation factor Xa.
* The complex of Vwf + F8 activates Coagulation factor VIIIa.
* Serpinc1/Serping1 inhibits Coagulation factor XIa, Coagulation factor XIIa and Plasma kallikrein.
* Coagulation factor XIIa activates F11 and Klkb1.
* F11 activates Coagulation factor XIa.
* Coagulation factor XIa activates F9.
* F9 activates Coagulation factor IXa.
* Klkb1 activates Plasma kallikrein.
* Plasma kallikrein activates F12, Kng1/Kng2 and Plg.
* F12 activates Coagulation factor XIIa.
* Kng1/Kng2 activates Bradykinin.
* Bradykinin activates Bdkrb1/Bdkrb2.
* Plg activates Plasmin.
* Plasmin activates C3 and Hc.
* C3 activates C3a anaphylatoxin.
* C3a anaphylatoxin activates C3ar1.
* Hc activates Complement component 5b and C5a anaphylatoxin.
* C5a anaphylatoxin activates C5ar1.
* Serping1 inhibits C1qa group (C1qa, C1qb, C1qc, C1s2, C1s1, C1ra, C1rb) and the complex of Mbl1/Mbl2 + Masp1/Masp2.
* C1qa group activates C4b/C4a and C2.
* C4b/C4a activates Complement component 4b/Complement component 2a.
* Complement component 4b/Complement component 2a activates C3.
* C2 activates Complement component 4b/Complement component 2a.
* The complex of Mbl1/Mbl2 + Masp1/Masp2 activates C4b/C4a and C2.
* Cfd activates the complex of Complement C3(H2O) + Cfb.
* Tfpi inhibits Coagulation factor VIIa and Coagulation factor Xa.
* The complex of F3 + Coagulation factor VIIa activates F10.
* The complex of Coagulation factor Xa + Coagulation factor Va activates F2.
* F2 activates Thrombin.
* Thrombin activates Fgb/Fga/Fgg, F13b/F13a1, F2r, F2rl2/F2rl3, Cpb2, C3 and Hc.
* F13b/F13a1 activates Coagulation factor XIIIa.
* Cpb2 inhibits Plasmin.
* Fgb/Fga/Fgg activates Fibrin.
* F5 activates Coagulation factor Va.
* Serpina5 inhibits APC.
* APC inhibits Serpine1 group (Serpine1, Serpinb2, Serpine2, Serpina5).
* APC activates F2r.
* Serpine1 group inhibits Plat and Plau.
* Plau activates Plg and Plaur.
* Plat activates Plg.
* The complex of Complement component 3b + Cfd activates Complement component 3b/Complement factor Bb.
* Complement component 3b/Complement factor Bb activates C3.
* Cfd activates the complex of Complement component 3b + Cfb.
* Cfhr1/Cfhr2/Cfhr3 inhibits Cfh.
* Serpinc1/Serpina5 inhibits Coagulation factor Xa.
* The complex of Thrombin + Thbd + Procr activates Proc.
* Proc activates APC.
* The complex of APC + Pros1 inhibits Coagulation factor Va and Coagulation factor VIIIa.
* A2m inhibits Plau.
* Serping1 group (Serping1, Serpina1a, Serpina1b, Serpina1c, Serpina1d, Serpina1e) inhibits Plau.
* The complex of C4bp/Cd46/Zp3r + Cfi activates Complement component 4b.
* Complement component 4b/Complement component 2a/Complement component 3b activates Hc.
* Complement component 3b/Complement factor Bb activates Hc.
* The complex of Cfi + Cfh/Cr1l/Cd46 activates Complement component 3b.
* Complement component 3b activates Vsig4 and Cr1l.
* Serpinc1 group (Serpinc1, Serpind1, Serpine2, Serpina5) inhibits Thrombin.
* A2m inhibits Thrombin.
* A2m inhibits Plasmin.
* Serpinf2 group (Serping1, Serpinf2, Serpina1a, Serpina1b, Serpina1c, Serpina1d, Serpina1e, Serpine2) inhibits Plasmin.
* Cd59a/Cd59b inhibits Complement component 5b.
* The complex of Cfi + Cr1l activates Complement iC3b.
* Complement iC3b activates Vsig4, Cr1l, Cr2, Itgam/Itgb2/Itgb2l and Itgax/Itgb2/Itgb2l.
* Complement component 3d activates Cr2.
* Clu inhibits Complement component 5b.
* Vtn inhibits the complex of C7 group (C7, C8b, C6, C9, C8a, C8g) + Complement component 5b.

Genes:
* Adtrp (109254): androgen-dependent TFPI-regulating protein isoform 2 [K29010]
* F11 (109821): coagulation factor XI isoform 1 preproprotein [K01323; EC 3.4.21.27]
* C7 (109828): complement component C7 precursor [K03996]
* Fgb (110135): fibrinogen beta chain preproprotein [K03904]
* C8b (110382): complement component C8 beta chain isoform 1 preproprotein [K03998]
* Cfd (11537): complement factor D isoform 1 preproprotein [K01334; EC 3.4.21.46]
* Serpinc1 (11905): antithrombin-III isoform 1 precursor [K03911]
* Bdkrb1 (12061): B1 bradykinin receptor [K03915]
* Bdkrb2 (12062): B2 bradykinin receptor [K03916]
* Serping1 (12258): plasma protease C1 inhibitor precursor [K04001]
* C1qa (12259): complement C1q subcomponent subunit A precursor [K03986]
* C1qb (12260): complement C1q subcomponent subunit B precursor [K03987]
* C1qc (12262): complement C1q subcomponent subunit C precursor [K03988]
* C2 (12263): complement C2 preproprotein [K01332; EC 3.4.21.43]
* C3 (12266): complement C3 preproprotein [K03990]
* C3ar1 (12267): C3a anaphylatoxin chemotactic receptor [K04009]
* C4b (12268): complement C4-B precursor [K03989]
* C4bp (12269): C4b-binding protein isoform 1 precursor [K04002]
* C5ar1 (12273): C5a anaphylatoxin chemotactic receptor 1 [K04010]
* C6 (12274): complement component C6 precursor [K03995]
* C9 (12279): complement component C9 isoform 1 precursor [K04000]
* Cd59a (12509): CD59A glycoprotein precursor [K04008]
* Cfh (12628): complement factor H precursor [K04004]
* Cfi (12630): complement factor I isoform 1 preproprotein [K01333; EC 3.4.21.45]
* Clu (12759): clusterin preproprotein [K17252]
* Cr2 (12902): complement receptor type 2 isoform 1 precursor [K04012]
* Cr1l (12946): complement component receptor 1-like protein isoform 2 [K04011]
* Cd55 (13136): complement decay-accelerating factor, GPI-anchored isoform 1 preproprotein [K04006]
* Cd55b (13137): complement decay-accelerating factor transmembrane isoform isoform 2 precursor [K04006]
* F10 (14058): coagulation factor X isoform 2 preproprotein [K01314; EC 3.4.21.6]
* F13b (14060): coagulation factor XIII B chain precursor [K03906]
* F2 (14061): prothrombin preproprotein [K01313; EC 3.4.21.5]
* F2r (14062): proteinase-activated receptor 1 precursor [K03914]
* F2rl2 (14064): proteinase-activated receptor 3 precursor [K04235]
* F2rl3 (14065): proteinase-activated receptor 4 preproprotein [K04236]
* F3 (14066): tissue factor precursor [K03901]
* F5 (14067): coagulation factor V preproprotein [K03902]
* F7 (14068): coagulation factor VII preproprotein [K01320; EC 3.4.21.21]
* F8 (14069): coagulation factor VIII isoform 1 precursor [K03899]
* F9 (14071): coagulation factor IX isoform 1 preproprotein [K01321; EC 3.4.21.22]
* Fga (14161): fibrinogen alpha chain isoform 1 preproprotein [K03903]
* Cfb (14962): complement factor B isoform 2 precursor [K01335; EC 3.4.21.47]
* Hc (15139): complement C5 preproprotein [K03994]
* Serpind1 (15160): heparin cofactor 2 precursor [K03912]
* Itgam (16409): integrin alpha-M isoform 1 precursor [K06461]
* Itgax (16411): integrin alpha-X isoform 1 precursor [K06462]
* Itgb2 (16414): integrin beta-2 isoform 1 precursor [K06464]
* Itgb2l (16415): integrin beta-2-like protein precursor [K06464]
* Klkb1 (16621): plasma kallikrein preproprotein [K01324; EC 3.4.21.34]
* Kng1 (16644): kininogen-1 isoform 2 precursor [K03898]
* Masp1 (17174): mannan-binding lectin serine protease 1 isoform 2 precursor [K03992; EC 3.4.21.-]
* Masp2 (17175): mannan-binding lectin serine protease 2 isoform 1 precursor [K03993; EC 3.4.21.104]
* Mbl1 (17194): mannose-binding protein A precursor [K03991]
* Mbl2 (17195): mannose-binding protein C precursor [K03991]
* Cd46 (17221): membrane cofactor protein precursor [K04007]
* Serpine1 (18787): plasminogen activator inhibitor 1 precursor [K03982]
* Serpinb2 (18788): plasminogen activator inhibitor 2, macrophage [K19821]
* Plat (18791): tissue-type plasminogen activator preproprotein [K01343; EC 3.4.21.68]
* Plau (18792): urokinase-type plasminogen activator precursor [K01348; EC 3.4.21.73]
* Plaur (18793): urokinase plasminogen activator surface receptor precursor [K03985]
* Plg (18815): plasminogen precursor [K01315; EC 3.4.21.7]
* Serpinf2 (18816): alpha-2-antiplasmin precursor [K03983]
* Proc (19123): vitamin K-dependent protein C isoform 2 preproprotein [K01344; EC 3.4.21.69]
* Procr (19124): endothelial protein C receptor isoform a precursor [K06557]
* Pros1 (19128): vitamin K-dependent protein S preproprotein [K03908]
* Serpina1a (20700): alpha-1-antitrypsin 1-1 isoform 1 precursor [K03984]
* Serpina1b (20701): alpha-1-antitrypsin 1-2 precursor [K03984]
* Serpina1c (20702): alpha-1-antitrypsin 1-3 precursor [K03984]
* Serpina1d (20703): alpha-1-antitrypsin 1-4 precursor [K03984]
* Serpina1e (20704): alpha-1-antitrypsin 1-5 precursor [K03984]
* Serpine2 (20720): glia-derived nexin precursor [K16643]
* Tfpi (21788): tissue factor pathway inhibitor isoform a precursor [K03909]
* Thbd (21824): thrombomodulin precursor [K03907]
* Vtn (22370): vitronectin precursor [K06251]
* Vwf (22371): von Willebrand factor precursor [K03900]
* Zp3r (22789): zona pellucida sperm-binding protein 3 receptor isoform 1 [K04002]
* C8a (230558): complement component C8 alpha chain isoform 1 preproprotein [K03997]
* A2m (232345): alpha-2-macroglobulin-P precursor [K03910]
* Serpina5 (268591): plasma serine protease inhibitor precursor [K03913]
* Vsig4 (278180): V-set and immunoglobulin domain-containing protein 4 precursor [K19822]
* C1s2 (317677): complement C1s-1 subcomponent precursor [K01331; EC 3.4.21.42]
* Cd59b (333883): CD59B glycoprotein precursor [K04008]
* Kng2 (385643): kininogen 2 isoform 2 precursor [K03898]
* Cfhr1 (50702): complement factor H-related 1 precursor [K23815]
* C1s1 (50908): complement C1s-1 subcomponent precursor [K01331; EC 3.4.21.42]
* C1ra (50909): complement C1r-A subcomponent precursor [K01330; EC 3.4.21.41]
* Cfhr2 (545366): complement factor H-related protein B precursor [K23815]
* Cpb2 (56373): carboxypeptidase B2 preproprotein [K01300; EC 3.4.17.20]
* F12 (58992): coagulation factor XII preproprotein [K01328; EC 3.4.21.38]
* Cfhr3 (624286): complement factor H-related 3 isoform 1 precursor [K23815]
* C4a (625018): complement C4A (Rodgers blood group) [K03989]
* C1rb (667277): complement C1r-B subcomponent precursor [K01330; EC 3.4.21.41]
* C8g (69379): complement component C8 gamma chain isoform 1 precursor [K03999]
* F13a1 (74145): coagulation factor XIII A chain [K03917; EC 2.3.2.13]
* Fgg (99571): fibrinogen gamma chain isoform 1 precursor [K03905]
